N-acetylmuramate degradation in Cedecea lapagei

Class: Amino-sugar metabolism. Proteins placed by automatic annotation (unreviewed entries).

Member: N-acetylmuramic acid 6-phosphate etherase (EC 4.2.1.126). Genes: murQ (NCTC11466_00488, A0A447UXG1)
  N-acetyl-D-muramate 6-phosphate + H2O = N-acetyl-D-glucosamine 6-phosphate + (R)-lactate [RHEA:26410]
